# Amino acid metabolism > degradation > cysteine > sulfur dioxygenase

Organism: Oropetium thomaeum
Source: MapMan bin assignment (PLAZA 5.0)

Genes assigned to this bin (1):
- Ot_Chr3_g11667

Identifier: 4.2.6.2
Parent bin: Amino acid metabolism > degradation > cysteine
